EMBL GEMs Atopobacter phocae ATCC BAA 285: Anaplerotic Reactions
Organism: Atopobacter phocae ATCC BAA 285
3 reactions and 2 genes.
The model file names no subsystems; reactions are grouped by the subsystem or pathway that their identifiers have in BiGG, VMH, KEGG or MetaCyc, so a group may be only a fragment of its pathway.

1. Inorganic diphosphatase (PPA), EC 3.6.1.1
   H2O + Diphosphate → H+ + 2 Phosphate  (cytosol)
   Genes: WP_025728693.1

2. Inorganic triphosphatase (PPA2), EC 3.6.1.25
   H2O + Inorganic triphosphate → H+ + Phosphate + Diphosphate  (cytosol)

3. Phosphoenolpyruvate carboxykinase (PPCK), EC 4.1.1.49
   ATP + Oxaloacetate → ADP + CO2 + Phosphoenolpyruvate  (cytosol)
   Genes: WP_025728302.1

Genes: WP_025728693.1, WP_025728302.1